# Tryptophan metabolism - Coccidioides posadasii
KEGG pathway cpw00380
Organism: Coccidioides posadasii (Eukaryotes > Fungi > Ascomycetes > Eurotiomycetes)
Genes are placed on KEGG's reference pathway by orthology. The organism may not use every step.
Class: Metabolism > Amino acid metabolism

## Tryptophan metabolism, tryptophan => kynurenine => 2-aminomuconate (module M00038, partly present)
Step 1: L-Tryptophan => L-Formylkynurenine. L-Tryptophan + Oxygen <=> L-Formylkynurenine (R00678, EC 1.13.11.52). Catalysed by indoleamine 2,3-dioxygenase: CPC735_060120, CPC735_041970.
Step 2: L-Formylkynurenine => L-Kynurenine. Reaction R01959. No gene is listed for this step.
Step 3: L-Kynurenine => 3-Hydroxy-L-kynurenine. L-Kynurenine + Oxygen + NADPH + H+ <=> 3-Hydroxy-L-kynurenine + NADP+ + H2O (R01960, EC 1.14.13.9). Catalysed by kynurenine 3-monooxygenase: CPC735_020600.
Step 4: 3-Hydroxy-L-kynurenine => 3-Hydroxyanthranilate. 3-Hydroxy-L-kynurenine + H2O <=> 3-Hydroxyanthranilate + L-Alanine (R02668, EC 3.7.1.3). Catalysed by kynureninase: CPC735_073740.
Step 5: 3-Hydroxyanthranilate => 2-Amino-3-carboxymuconate semialdehyde. 3-Hydroxyanthranilate + Oxygen <=> 2-Amino-3-carboxymuconate semialdehyde (R02665, EC 1.13.11.6). Catalysed by 3-hydroxyanthranilate 3,4-dioxygenase: CPC735_038540.
Step 6: 2-Amino-3-carboxymuconate semialdehyde => 2-Aminomuconate semialdehyde. Reaction R04323. No gene is listed for this step.
Step 7: 2-Aminomuconate semialdehyde => 2-Aminomuconate. Reaction R03889. No gene is listed for this step.

## Further reactions
5-Hydroxy-L-tryptophan => Serotonin. 5-Hydroxy-L-tryptophan <=> Serotonin + CO2 (R02701, EC 4.1.1.28). Catalysed by aromatic-L-amino-acid/L-tryptophan decarboxylase: CPC735_061220.
L-Tryptophan => Tryptamine. L-Tryptophan <=> Tryptamine + CO2 (R00685, EC 4.1.1.105, 4.1.1.28). Catalysed by aromatic-L-amino-acid/L-tryptophan decarboxylase: CPC735_061220.
3-Hydroxyanthranilate => Cinnavalininate. 2 3-Hydroxyanthranilate + 4 Oxygen <=> Cinnavalininate + 2 Superoxide + 2 Hydrogen peroxide + 2 H+ (R02670, EC 1.11.1.6). Catalysed by catalase: CPC735_012670, CPC735_073920.
Indole-3-acetaldehyde => Indole-3-acetate. Indole-3-acetaldehyde + NAD+ + H2O <=> Indole-3-acetate + NADH + H+ (R02678, EC 1.2.1.3). Catalysed by aldehyde dehydrogenase (NAD+): CPC735_022760, CPC735_023850, CPC735_063850.
(Indol-3-yl)acetamide => Indole-3-acetate. (Indol-3-yl)acetamide + H2O <=> Indole-3-acetate + Ammonia (R03096, EC 3.5.1.4). Catalysed by amidase: CPC735_046390, CPC735_052230, CPC735_001250, CPC735_023420, CPC735_043620, CPC735_024380, CPC735_040140, CPC735_037290, CPC735_012810.
3-Indoleacetonitrile => Indole-3-acetate. 3-Indoleacetonitrile + 2 H2O <=> Indole-3-acetate + Ammonia (R03093, EC 3.5.5.1). Catalysed by nitrilase: CPC735_013280.
L-Formylkynurenine => Formylanthranilate. L-Formylkynurenine + H2O <=> Formylanthranilate + L-Alanine (R03936, EC 3.7.1.3). Catalysed by kynureninase: CPC735_073740.
L-Kynurenine => Anthranilate. L-Kynurenine + H2O <=> Anthranilate + L-Alanine (R00987, EC 3.7.1.3). Catalysed by kynureninase: CPC735_073740.
L-Kynurenine => 4-(2-Aminophenyl)-2,4-dioxobutanoate. L-Kynurenine + 2-Oxoglutarate <=> 4-(2-Aminophenyl)-2,4-dioxobutanoate + L-Glutamate (R01956, EC 2.6.1.7). Catalysed by kynurenine aminotransferase: CPC735_049450.
3-Hydroxy-L-kynurenine => 4-(2-Amino-3-hydroxyphenyl)-2,4-dioxobutanoate. 3-Hydroxy-L-kynurenine + 2-Oxoglutarate <=> 4-(2-Amino-3-hydroxyphenyl)-2,4-dioxobutanoate + L-Glutamate (R04171, EC 2.6.1.7). Catalysed by kynurenine aminotransferase: CPC735_049450.
2-Oxoadipate => Glutaryl-CoA. 2-Oxoadipate + CoA + NAD+ <=> Glutaryl-CoA + CO2 + NADH + H+ (R01933, EC 1.2.1.-). Catalysed by dihydrolipoyl dehydrogenase: CPC735_066840; 2-oxoglutarate dehydrogenase E2 component (dihydrolipoamide succinyltransferase): CPC735_038230.
Glutaryl-CoA => Crotonoyl-CoA. Glutaryl-CoA + Electron-transferring flavoprotein <=> Crotonoyl-CoA + Reduced electron-transferring flavoprotein + CO2 (R02488, EC 1.3.8.6). Catalysed by glutaryl-CoA dehydrogenase: CPC735_057270.
Crotonoyl-CoA => (S)-3-Hydroxybutanoyl-CoA. (S)-3-Hydroxybutanoyl-CoA <=> Crotonoyl-CoA + H2O (R03026, EC 4.2.1.17). Catalysed by enoyl-CoA hydratase: CPC735_073950.
Acetoacetyl-CoA => Acetyl-CoA. 2 Acetyl-CoA <=> CoA + Acetoacetyl-CoA (R00238, EC 2.3.1.9). Catalysed by acetyl-CoA C-acetyltransferase: CPC735_039190, CPC735_035840.
5-Hydroxy-L-tryptophan => 5-Hydroxy-N-formylkynurenine. 5-Hydroxy-L-tryptophan + Oxygen <=> 5-Hydroxy-N-formylkynurenine (R02702, EC 1.13.11.52). Catalysed by indoleamine 2,3-dioxygenase: CPC735_060120, CPC735_041970.
5-Hydroxykynurenine => 5-Hydroxykynurenamine. 5-Hydroxykynurenamine + CO2 <=> 5-Hydroxykynurenine (R04909, EC 4.1.1.28). Catalysed by aromatic-L-amino-acid/L-tryptophan decarboxylase: CPC735_061220.
5-Hydroxyindoleacetaldehyde => 5-Hydroxyindoleacetate. 5-Hydroxyindoleacetaldehyde + NAD+ + H2O <=> 5-Hydroxyindoleacetate + H+ + NADH (R04903, EC 1.2.1.3). Catalysed by aldehyde dehydrogenase (NAD+): CPC735_022760, CPC735_023850, CPC735_063850.
Serotonin => Formyl-5-hydroxykynurenamine. Serotonin + Oxygen <=> Formyl-5-hydroxykynurenamine (R02909, EC 1.13.11.52). Catalysed by indoleamine 2,3-dioxygenase: CPC735_060120, CPC735_041970.
Melatonin => Formyl-N-acetyl-5-methoxykynurenamine. Melatonin + Oxygen <=> Formyl-N-acetyl-5-methoxykynurenamine (R03628, EC 1.13.11.52). Catalysed by indoleamine 2,3-dioxygenase: CPC735_060120, CPC735_041970.

## Other genes on the map
CPC735_071790: aminotransferase, classes I and II family protein [K00838; EC 2.6.1.57, 2.6.1.39, 2.6.1.27, 2.6.1.5]
